Transmission across Electrical Synapses

Organism: Sus scrofa
Source: Reactome R-SSC-112307

Inferred computationally, by protein orthology, from the curated human pathway; names of forms and residue numbers follow that pathway's proteins.

Part of: Neuronal System
Sub-pathways:
- Electric Transmission Across Gap Junctions

Participating genes (sub-pathways included) (5): GJA10, GJC1, GJD2, PANX1, PANX2